EMBL GEMs Amycolatopsis japonica MG417 CF17: Cofactor and Prosthetic Group Biosynthesis
Organism: Amycolatopsis japonica MG417 CF17
130 reactions and 127 genes.
The model file names no subsystems; reactions are grouped by the subsystem or pathway that their identifiers have in BiGG, VMH, KEGG or MetaCyc, so a group may be only a fragment of its pathway.

1. 4-amino-4-deoxychorismate synthase, EC 2.6.1.85
   Chorismate + L-Glutamine → 4-amino-4-deoxychorismate + L-Glutamate  (cytosol)
   Genes: AJAP_RS06555 or (AJAP_RS00205 and AJAP_RS03860)

2. 4-aminobenzoate synthase, EC 4.1.3.38
   4-amino-4-deoxychorismate → 4-Aminobenzoate + H+ + Pyruvate  (cytosol)
   Genes: AJAP_RS06555 or mltG or AJAP_RS39945

3. Dihydropteroate synthase, EC 2.5.1.15
   4-Aminobenzoate + 6-hydroxymethyl-dihydropterin pyrophosphate → Dihydropteroate + Diphosphate  (cytosol)
   Genes: folP or WP_051972860.1

4. Dihydrofolate synthase, EC 6.3.2.17
   ATP + Dihydropteroate + L-Glutamate → ADP + 7,8-Dihydrofolate + H+ + Phosphate  (cytosol)
   Genes: folC

5. Dihydrofolate reductase, EC 1.5.1.3
   7,8-Dihydrofolate + H+ + NADPH ⇌ NADP+ + 5,6,7,8-Tetrahydrofolate  (cytosol)

6. 1-deoxy-D-xylulose 5-phosphate synthase, EC 2.2.1.7
   Glyceraldehyde 3-phosphate + H+ + Pyruvate → CO2 + 1-deoxy-D-xylulose 5-phosphate  (cytosol)
   Genes: dxs

7. 1-deoxy-D-xylulose reductoisomerase, EC 1.1.1.267
   1-deoxy-D-xylulose 5-phosphate + H+ + NADPH → 2-C-methyl-D-erythritol 4-phosphate + NADP+  (cytosol)
   Genes: dxr

8. 2-C-methyl-D-erythritol 4-phosphate cytidylyltransferase, EC 2.7.7.60
   2-C-methyl-D-erythritol 4-phosphate + CTP + H+ → 4-(cytidine 5'-diphospho)-2-C-methyl-D-erythritol + Diphosphate  (cytosol)
   Genes: AJAP_RS10610 or WP_038524693.1

9. 4-(cytidine 5'-diphospho)-2-C-methyl-D-erythritol kinase, EC 2.7.1.148
   4-(cytidine 5'-diphospho)-2-C-methyl-D-erythritol + ATP → 2-phospho-4-(cytidine 5'-diphospho)-2-C-methyl-D-erythritol + ADP + H+  (cytosol)
   Genes: AJAP_RS03920

10. 2-C-methyl-D-erythritol 2,4-cyclodiphosphate synthase, EC 4.6.1.12
   2-phospho-4-(cytidine 5'-diphospho)-2-C-methyl-D-erythritol → 2-C-methyl-D-erythritol 2,4-cyclodiphosphate + CMP  (cytosol)
   Genes: ispF

11. 2C-methyl-D-erythritol 2,4 cyclodiphosphate dehydratase
   2-C-methyl-D-erythritol 2,4-cyclodiphosphate + NADH → 1-hydroxy-2-methyl-2-(E)-butenyl 4-diphosphate + H2O + NAD+  (cytosol)
   Genes: ispG

12. 1-hydroxy-2-methyl-2-(E)-butenyl 4-diphosphate reductase (dmpp), EC 1.17.1.2
   H+ + 1-hydroxy-2-methyl-2-(E)-butenyl 4-diphosphate + NADH → Dimethylallyl diphosphate + H2O + NAD+  (cytosol)
   Genes: AJAP_RS04675 or rpsA

13. Dimethylallyltranstransferase, EC 2.5.1.1
   Dimethylallyl diphosphate + Isopentenyl diphosphate → Geranyl diphosphate + Diphosphate  (cytosol)
   Genes: WP_038510556.1 or AJAP_RS30960 or AJAP_RS36435

14. Geranyltranstransferase, EC 2.5.1.10
   Geranyl diphosphate + Isopentenyl diphosphate → Farnesyl diphosphate + Diphosphate  (cytosol)
   Genes: AJAP_RS04560 or WP_038510556.1 or AJAP_RS26950 or AJAP_RS36435

15. Octaprenyl pyrophosphate synthase, EC 2.5.1.90
   Farnesyl diphosphate + 5 Isopentenyl diphosphate → All-trans-Octaprenyl diphosphate + 5 Diphosphate  (cytosol)
   Genes: WP_038510556.1 or AJAP_RS36435

16. 1,4-dihydroxy-2-naphthoate octaprenyltransferase
   1,4-Dihydroxy-2-naphthoate + All-trans-Octaprenyl diphosphate → 2-Demethylmenaquinone 8 + CO2 + H+ + Diphosphate  (cytosol)
   Genes: AJAP_RS36625

17. S-adenosylmethione:2-demethylmenaquinone methyltransferase
   2-Demethylmenaquinone 8 + S-Adenosyl-L-methionine → S-Adenosyl-L-homocysteine + H+ + Menaquinone 8  (cytosol)
   Genes: AJAP_RS07500 or AJAP_RS09125 or rraA

18. Isopentenyl-diphosphate D-isomerase, EC 5.3.3.2
   Isopentenyl diphosphate ⇌ Dimethylallyl diphosphate  (cytosol)
   Genes: AJAP_RS19810 or idi

19. 1-hydroxy-2-methyl-2-(E)-butenyl 4-diphosphate reductase (ipdp), EC 1.17.1.2
   H+ + 1-hydroxy-2-methyl-2-(E)-butenyl 4-diphosphate + NADH → H2O + Isopentenyl diphosphate + NAD+  (cytosol)
   Genes: AJAP_RS04675 or rpsA

20. Pyridoxine 5'-phosphate synthase
   1-deoxy-D-xylulose 5-phosphate + NAD+ + O-Phospho-4-hydroxy-L-threonine → CO2 + H+ + 2 H2O + NADH + Pyridoxine 5'-phosphate + Phosphate  (cytosol)

21. Pyridoxine 5'-phosphate oxidase, EC 1.4.3.5
   O2 + Pyridoxine 5'-phosphate → Hydrogen peroxide + Pyridoxal 5'-phosphate  (cytosol)
   Genes: AJAP_RS00105 or pdxH

22. Alanine transaminase
   L-Alanine + Pyridoxal 5'-phosphate → Pyridoxamine 5'-phosphate + Pyruvate  (cytosol)

23. Hypothetical enyme, EC 3.1.3.74
   H2O + Pyridoxamine 5'-phosphate → Phosphate + Pyridoxamine  (cytosol)
   Genes: AJAP_RS02515

24. Pyridoxamine 5'-phosphate oxidase, EC 1.4.3.5
   H2O + O2 + Pyridoxamine 5'-phosphate → Hydrogen peroxide + Ammonium + Pyridoxal 5'-phosphate  (cytosol)
   Genes: pdxH

25. Pyridoxal 5-phosphate phosphatase, EC 3.1.3.74
   H2O + Pyridoxal 5'-phosphate → Phosphate + Pyridoxal  (cytosol)
   Genes: AJAP_RS02515 or WP_038522161.1

26. Pyridoxal kinase, EC 2.7.1.35
   ATP + Pyridoxal → ADP + H+ + Pyridoxal 5'-phosphate  (cytosol)

27. Pyridoxine 5-phosphate phosphatase, EC 3.1.3.74
   H2O + Pyridoxine 5'-phosphate → Phosphate + Pyridoxine  (cytosol)
   Genes: AJAP_RS02515

28. Thiazole phosphate synthesis
   ATP + L-Cysteine + 1-deoxy-D-xylulose 5-phosphate + L-Tyrosine → 4-Methyl-5-(2-phosphoethyl)-thiazole + L-Alanine + AMP + CO2 + H+ + H2O + Diphosphate + 4-Hydroxy-benzyl alcohol  (cytosol)
   Genes: thiG or thiO

29. Thiamine-phosphate diphosphorylase, EC 2.5.1.3
   2-Methyl-4-amino-5-hydroxymethylpyrimidine diphosphate + 4-Methyl-5-(2-phosphoethyl)-thiazole + H+ → Diphosphate + Thiamin monophosphate  (cytosol)
   Genes: thiE

30. Thiamine-phosphate kinase, EC 2.7.4.16
   ATP + Thiamin monophosphate → ADP + Thiamine diphosphate  (cytosol)
   Genes: AJAP_RS08695 or WP_038512856.1 or AJAP_RS23945

31. 2-oxoglutarate decarboxylase, EC 4.1.1.71
   2-Oxoglutarate + H+ + Thiamine diphosphate → CO2 + Succinate semialdehyde-thiamin diphosphate anion  (cytosol)
   Genes: menD

32. 2-succinyl-6-hydroxy-2,4-cyclohexadiene 1-carboxylate synthase
   Isochorismate + Succinate semialdehyde-thiamin diphosphate anion → 2-Succinyl-6-hydroxy-2,4-cyclohexadiene-1-carboxylate + Pyruvate + Thiamine diphosphate  (cytosol)
   Genes: menD

33. O-succinylbenzoate-CoA synthase, EC 4.2.1.113
   2-Succinyl-6-hydroxy-2,4-cyclohexadiene-1-carboxylate → H2O + O-Succinylbenzoate  (cytosol)
   Genes: menC or AJAP_RS02330

34. O-succinylbenzoate-CoA ligase, EC 6.2.1.26
   ATP + CoA + O-Succinylbenzoate → AMP + Diphosphate + O-Succinylbenzoyl-CoA  (cytosol)
   Genes: AJAP_RS12565 or menE

35. Naphthoate synthase, EC 4.1.3.36
   O-Succinylbenzoyl-CoA → CoA + 1,4-Dihydroxy-2-naphthoate  (cytosol)
   Genes: AJAP_RS36610

36. Thiamin pyrophosphatase, EC 3.6.1.15
   H2O + Thiamine diphosphate → H+ + Phosphate + Thiamin monophosphate  (cytosol)
   Genes: AJAP_RS41630

37. Gamma-glutamylcysteine synthetase, EC 6.3.2.2
   ATP + L-Cysteine + L-Glutamate → ADP + Gamma-L-Glutamyl-L-cysteine + H+ + Phosphate  (cytosol)
   Genes: AJAP_RS20135

38. Glutathione synthetase, EC 6.3.2.3
   ATP + Gamma-L-Glutamyl-L-cysteine + Glycine → ADP + Reduced glutathione + H+ + Phosphate  (cytosol)

39. Formaldehyde glutathione ligase (spontaneous), EC 4.4.1.22
   Formaldehyde + Reduced glutathione ⇌ Hydroxymethylglutathione  (cytosol)
   Genes: none (spontaneous)

40. Formaldehyde dehydrogenase, EC 1.1.1, 1.1.1.284
   Hydroxymethylglutathione + NAD+ ⇌ S-Formylglutathione + H+ + NADH  (cytosol)
   Genes: AJAP_RS28205

41. S-Formylglutathione hydralase, EC 3.1.2.12
   S-Formylglutathione + H2O → Formate + Reduced glutathione + H+  (cytosol)
   Genes: AJAP_RS15315

42. Glutathione oxidoreductase, EC 1.8.1.7
   Oxidized glutathione + H+ + NADPH ⇌ 2 Reduced glutathione + NADP+  (cytosol)
   Genes: AJAP_RS10075

43. Glutamyl-tRNA synthetase, EC 6.1.1.24
   ATP + L-Glutamate + TRNA (Glu) → AMP + L-Glutamyl-tRNA(Glu) + Diphosphate  (cytosol)
   Genes: AJAP_RS13300

44. Glutamyl-tRNA reductase, EC 1.2.1.70
   L-Glutamyl-tRNA(Glu) + H+ + NADPH → L-Glutamate 1-semialdehyde + NADP+ + TRNA (Glu)  (cytosol)
   Genes: AJAP_RS36730

45. Glutamate-1-semialdehyde aminotransferase, EC 5.4.3.8
   L-Glutamate 1-semialdehyde ⇌ 5-Amino-4-oxopentanoate  (cytosol)
   Genes: hemL or AJAP_RS36315

46. Porphobilinogen synthase, EC 4.2.1.24
   2 5-Amino-4-oxopentanoate → H+ + 2 H2O + Porphobilinogen  (cytosol)
   Genes: hemB

47. Hydroxymethylbilane synthase, EC 4.3.1.8
   H2O + 4 Porphobilinogen → Hydroxymethylbilane + 4 Ammonium  (cytosol)
   Genes: hemC

48. Uroporphyrinogen-III synthase, EC 4.2.1.75
   Hydroxymethylbilane → H2O + Uroporphyrinogen III  (cytosol)
   Genes: AJAP_RS36720

49. Uroporphyrinogen methyltransferase, EC 2.1.1.107
   2 S-Adenosyl-L-methionine + Uroporphyrinogen III → 2 S-Adenosyl-L-homocysteine + Dihydrosirohydrochlorin + H+  (cytosol)
   Genes: cobA

50. Sirohydrochlorin dehydrogenase (NAD), EC 1.3.1.76
   Dihydrosirohydrochlorin + NAD+ → H+ + NADH + Sirohydrochlorin  (cytosol)
   Genes: cobA

51. Sirohydrochlorin ferrochelatase, EC 4.99.1.4
   Fe2+ + Sirohydrochlorin → 3 H+ + Siroheme  (cytosol)
   Genes: cobA

52. SHCHD3
   Dihydrosirohydrochlorin + NAD+ → H+ + NADH + Sirohydrochlorin 2  (cytosol)
   Genes: cobA

53. Uroporphyrinogen decarboxylase (uroporphyrinogen III), EC 4.1.1.37
   4 H+ + Uroporphyrinogen III → 4 CO2 + Coproporphyrinogen III  (cytosol)
   Genes: hemE

54. Coproporphyrinogen oxidase (O2 required), EC 1.3.3.3
   Coproporphyrinogen III + 2 H+ + O2 → 2 CO2 + 2 H2O + Protoporphyrinogen IX  (cytosol)
   Genes: hemW

55. Protoporphyrinogen oxidase (aerobic), EC 1.3.3.4
   1.5 O2 + Protoporphyrinogen IX → 3 H2O + Protoporphyrin  (cytosol)
   Genes: prmC or AJAP_RS23750 or hemG or AJAP_RS28245

56. Ferrochelatase, EC 4.99.1.1
   Fe2+ + Protoporphyrin → 2 H+ + Protoheme  (cytosol)

57. Protoporphyrinogen oxidase (anaerobic), EC 1.3.3.4
   3 Fumarate + Protoporphyrinogen IX → Protoporphyrin + 3 Succinate  (cytosol)
   Genes: AJAP_RS23750

58. O-Phospho-4-hydroxy-L-threonine:2-oxoglutarate aminotransferase, EC 2.6.1.52
   L-Glutamate + 2-Oxo-3-hydroxy-4-phosphobutanoate ⇌ 2-Oxoglutarate + O-Phospho-4-hydroxy-L-threonine  (cytosol)
   Genes: serC

59. 4-Hydroxy-L-threonine synthase, EC 4.2.3.1
   H2O + O-Phospho-4-hydroxy-L-threonine → 4-Hydroxy-L-threonine + Phosphate  (cytosol)
   Genes: thrC

60. 4-Hydroxy-L-threonine kinase, EC 2.7.1
   4-Hydroxy-L-threonine + ATP → ADP + H+ + O-Phospho-4-hydroxy-L-threonine  (cytosol)

61. S-adenosylmethione:2-demthylmenaquinole methyltransferase (menaquinone 8), EC 2.1.1.163
   2-Demethylmenaquinol 8 + S-Adenosyl-L-methionine → S-Adenosyl-L-homocysteine + H+ + Menaquinol 8  (cytosol)
   Genes: AJAP_RS07500 or AJAP_RS14650 or AJAP_RS18340

62. 5-amino-6-(5-phosphoribosylamino)uracil reductase, EC 1.1.1.193
   5-Amino-6-(5'-phosphoribosylamino)uracil + H+ + NADPH → 5-Amino-6-(5'-phosphoribitylamino)uracil + NADP+  (cytosol)
   Genes: AJAP_RS25175

63. Pyrimidine phosphatase, EC 3.1.3.-
   5-Amino-6-(5'-phosphoribitylamino)uracil + H2O → 4-(1-D-Ribitylamino)-5-aminouracil + Phosphate  (cytosol)

64. Riboflavin synthase, EC 2.5.1.78
   4-(1-D-Ribitylamino)-5-aminouracil + 3,4-dihydroxy-2-butanone 4-phosphate → 6,7-Dimethyl-8-(1-D-ribityl)lumazine + 2 H2O + Phosphate  (cytosol)
   Genes: AJAP_RS24690 and ribH

65. Riboflavin synthase, EC 2.5.1.9
   2 6,7-Dimethyl-8-(1-D-ribityl)lumazine → 4-(1-D-Ribitylamino)-5-aminouracil + Riboflavin  (cytosol)
   Genes: AJAP_RS24690 and ribH

66. Riboflavin kinase, EC 2.7.1.26
   ATP + Riboflavin → ADP + FMN + H+  (cytosol)
   Genes: AJAP_RS19895 or AJAP_RS26110 or AJAP_RS27375

67. FMN adenylyltransferase, EC 2.7.7.2
   ATP + FMN + H+ → FAD + Diphosphate  (cytosol)
   Genes: AJAP_RS26110 or AJAP_RS27375

68. FMN reductase, EC 1.5.1.42
   FMN + H+ + NADH → Reduced FMN + NAD+  (cytosol)
   Genes: AJAP_RS09205 or AJAP_RS23880 or AJAP_RS32630 or WP_038524825.1

69. FMN reductase, EC 1.5.1.39
   FMN + H+ + NADPH → Reduced FMN + NADP+  (cytosol)
   Genes: AJAP_RS23880 or AJAP_RS32630 or WP_038524825.1

70. Aspartate 1-decarboxylase, EC 4.1.1.15
   L-Aspartate + H+ → Beta-Alanine + CO2  (cytosol)
   Genes: panD or AJAP_RS29675

71. Pantothenate synthase, EC 6.3.2.1
   Beta-Alanine + ATP + (R)-Pantoate → AMP + H+ + (R)-Pantothenate + Diphosphate  (cytosol)
   Genes: panC

72. Pantothenate kinase, EC 2.7.1.33
   ATP + (R)-Pantothenate → D-4'-Phosphopantothenate + ADP + H+  (cytosol)
   Genes: coaA or AJAP_RS38695

73. Phosphopantothenate-cysteine ligase, EC 6.3.2.5
   D-4'-Phosphopantothenate + CTP + L-Cysteine → N-((R)-4-Phosphopantothenoyl)-L-cysteine + CMP + H+ + Diphosphate  (cytosol)
   Genes: AJAP_RS01865 or coaBC

74. Phosphopantothenoylcysteine decarboxylase, EC 4.1.1.36
   N-((R)-4-Phosphopantothenoyl)-L-cysteine + H+ → CO2 + Pantetheine 4'-phosphate  (cytosol)
   Genes: AJAP_RS01865 or coaBC

75. Pantetheine-phosphate adenylyltransferase, EC 2.7.7.3
   ATP + H+ + Pantetheine 4'-phosphate → Dephospho-CoA + Diphosphate  (cytosol)
   Genes: coaD

76. Dephospho-CoA kinase, EC 2.7.1.24
   ATP + Dephospho-CoA → ADP + CoA + H+  (cytosol)
   Genes: coaE

77. L-aspartate oxidase, EC 1.5.99
   L-Aspartate + Fumarate → H+ + Iminoaspartate + Succinate  (cytosol)
   Genes: AJAP_RS10840

78. Quinolinate synthase, EC 2.5.1.72
   Dihydroxyacetone phosphate + Iminoaspartate → 2 H2O + Phosphate + Quinolinate  (cytosol)
   Genes: nadA

79. Nicotinate-nucleotide diphosphorylase (carboxylating), EC 2.4.2.19
   2 H+ + 5-Phospho-alpha-D-ribose 1-diphosphate + Quinolinate → CO2 + Nicotinate D-ribonucleotide + Diphosphate  (cytosol)
   Genes: nadC

80. Biotin synthase (ala-L producing)
   L-Cysteine + Dethiobiotin → L-Alanine + Biotin + 2 H+  (cytosol)
   Genes: bioB

81. Biotin synthase, EC 2.8.1.6
   Dethiobiotin + 2 Sulfur ⇌ Biotin + Hydrogen sulfide  (cytosol)
   Genes: bioB

82. Cobinamide adenyltransferase, EC 2.5.1.17
   ATP + Cobinamide + H+ ⇌ Adenosyl cobinamide + Inorganic triphosphate  (cytosol)
   Genes: cobO

83. Cob(I)alamin adenosyltransferase, EC 2.5.1.17
   ATP + Cob(I)alamin + H+ ⇌ Adenosylcobalamin + Inorganic triphosphate  (cytosol)
   Genes: cobO

84. Cobinamide adenyltransferase
   ATP + Cobinamide + H2O → Adenosyl cobinamide + Phosphate + Diphosphate  (cytosol)

85. Cob(I)alamin adenosyltransferase, EC 2.5.1.17
   ATP + Cob(I)alamin + H2O → Adenosylcobalamin + Phosphate + Diphosphate  (cytosol)

86. 3,4-Dihydroxy-2-butanone-4-phosphate synthase, EC 4.1.99.12
   D-Ribulose 5-phosphate → 3,4-dihydroxy-2-butanone 4-phosphate + Formate + H+  (cytosol)

87. Erythrose 4-phosphate dehydrogenase, EC 1.2.1.72
   D-Erythrose 4-phosphate + H2O + NAD+ ⇌ 4-Phospho-D-erythronate + 2 H+ + NADH  (cytosol)

88. Erythronate 4-phosphate (4per) dehydrogenase, EC 1.1.1.290
   4-Phospho-D-erythronate + NAD+ ⇌ H+ + NADH + 2-Oxo-3-hydroxy-4-phosphobutanoate  (cytosol)

89. FAD reductase, EC 1.5.1.45
   FAD + H+ + NADH → FADH2 + NAD+  (cytosol)
   Genes: AJAP_RS17645 or WP_038524825.1

90. Fe(III) reduction
   FADH2 + 2 Fe3+ → FAD + 2 Fe2+ + 2 H+  (cytosol)
   Genes: WP_038524825.1

91. ISC [2Fe-2S] Synthesis II
   FADH2 + 2 Fe2+ + 2 IscS with bound sulfur + IscU with bound [2Fe-2S] cluster → FAD + 6 H+ + 2 IscS sulfur acceptor protein + IscU with two bound [2Fe-2S] clusters  (cytosol)
   Genes: AJAP_RS08050 and sufU

92. ISC Cysteine desulfuration
   L-Cysteine + IscS sulfur acceptor protein → L-Alanine + IscS with bound sulfur  (cytosol)
   Genes: AJAP_RS08050 or WP_084098559.1

93. ISC [2Fe-2S] regeneration
   [2Fe-1S] desulfurated iron-sulfur cluster + IscS with bound sulfur + IscU scaffold protein → 4 H+ + IscS sulfur acceptor protein + IscU with bound [2Fe-2S] cluster  (cytosol)
   Genes: (AJAP_RS08050 and sufU) or (sufU and WP_084098559.1)

94. ISC [2Fe-2S] Transfer
   4 H+ + IscU with bound [2Fe-2S] cluster → [2Fe-2S] iron-sulfur cluster + IscU scaffold protein  (cytosol)
   Genes: AJAP_RS08050 and sufU

95. Biotin synthase
   [2Fe-2S] iron-sulfur cluster + S-Adenosyl-L-methionine + Dethiobiotin → [2Fe-1S] desulfurated iron-sulfur cluster + Biotin + 5'-Deoxyadenosine + H+ + L-Methionine  (cytosol)

96. 5'-deoxyadenosine nuclosidase
   5'-Deoxyadenosine + H2O → 5'-deoxyribose + Adenine  (cytosol)

97. ISC [4Fe-4S] Reduction
   FADH2 + 2 H+ + IscU with two bound [2Fe-2S] clusters → FAD + IscU with bound [4Fe-4S] cluster  (cytosol)
   Genes: sufU or (AJAP_RS08050 and sufU)

98. ISC [4Fe-4S] Transfer
   4 H+ + IscU with bound [4Fe-4S] cluster → [4Fe-4S] iron-sulfur cluster + IscU scaffold protein  (cytosol)
   Genes: AJAP_RS08050 and sufU

99. Lipoate synthase
   [4Fe-4S] iron-sulfur cluster + 2 S-Adenosyl-L-methionine + H+ + NAD+ + Octanoate (protein bound) → [2Fe-2S] iron-sulfur cluster + 2 5'-Deoxyadenosine + 2 Fe2+ + Lipoate (protein bound) + 2 L-Methionine + NADH  (cytosol)
   Genes: lipA or lipA

100. GDP diphosphokinase, EC 2.7.6.5
   ATP + GDP → AMP + H+ + Guanosine 3',5'-bis(diphosphate)  (cytosol)

101. Guanosine-3',5'-bis(diphosphate) 3'-diphosphatase, EC 3.1.7.2
   H2O + Guanosine 3',5'-bis(diphosphate) → GDP + Diphosphate  (cytosol)
   Genes: AJAP_RS04065

102. Glutathione hydralase (periplasmic), EC 3.4.19, 3.4.19.13
   Reduced glutathione + H2O → Cys-Gly + L-Glutamate  (periplasm)
   Genes: ggt

103. GTP cyclohydrolase I, EC 3.5.4.16
   GTP + H2O → 2-Amino-4-hydroxy-6-(erythro-1,2,3-trihydroxypropyl)dihydropteridine triphosphate + Formate + H+  (cytosol)
   Genes: folE

104. Dihydroneopterin triphosphate pyrophosphatase, EC 3.6.1.67
   2-Amino-4-hydroxy-6-(erythro-1,2,3-trihydroxypropyl)dihydropteridine triphosphate + H2O → Dihydroneopterin monophosphate + H+ + Diphosphate  (cytosol)
   Genes: AJAP_RS31335 or recQ or AJAP_RS33715 or AJAP_RS07060

105. Dihydroneopterin monophosphate dephosphorylase, EC 3.6.1.-
   Dihydroneopterin monophosphate + H2O → Dihydroneopterin + Phosphate  (cytosol)
   Genes: AJAP_RS31335 or recQ or AJAP_RS26420 or AJAP_RS41630 or AJAP_RS07060

106. Dihydroneopterin aldolase reversible, EC 4.1.2.25
   Dihydroneopterin ⇌ 6-hydroxymethyl dihydropterin + Glycolaldehyde  (cytosol)
   Genes: folB

107. 6-hydroxymethyl-dihydropterin pyrophosphokinase, EC 2.7.6.3
   6-hydroxymethyl dihydropterin + ATP → 6-hydroxymethyl-dihydropterin pyrophosphate + AMP + H+  (cytosol)

108. GTP diphosphokinase, EC 2.7.6.5
   ATP + GTP → AMP + Guanosine 3'-diphosphate 5'-triphosphate + H+  (cytosol)
   Genes: AJAP_RS16515

109. Guanosine 3'-diphosphate 5'-triphosphate 3'-diphosphatase, EC 3.1.7.2
   Guanosine 3'-diphosphate 5'-triphosphate + H2O → GTP + Diphosphate  (cytosol)
   Genes: AJAP_RS04065

110. Hydroxymethylpyrimidine kinase (ATP), EC 2.7.1.49
   4-Amino-5-hydroxymethyl-2-methylpyrimidine + ATP → 4-Amino-2-methyl-5-phosphomethylpyrimidine + ADP + H+  (cytosol)
   Genes: thiD

111. Phosphomethylpyrimidine kinase, EC 2.7.4.7
   4-Amino-2-methyl-5-phosphomethylpyrimidine + ATP → 2-Methyl-4-amino-5-hydroxymethylpyrimidine diphosphate + ADP  (cytosol)
   Genes: thiD

112. 2-Methyl-4-amino-5-hydroxymethylpyrimidine diphosphatase
   2-Methyl-4-amino-5-hydroxymethylpyrimidine diphosphate + H2O → 4-Amino-2-methyl-5-phosphomethylpyrimidine + H+ + Phosphate  (cytosol)
   Genes: AJAP_RS41630

113. Isochorismate synthase, EC 5.4.4.2
   Chorismate ⇌ Isochorismate  (cytosol)
   Genes: AJAP_RS21180

114. Isochorismatase, EC 3.3.2.1
   H2O + Isochorismate → 2,3-Dihydro-2,3-dihydroxybenzoate + Pyruvate  (cytosol)
   Genes: AJAP_RS21170

115. 2,3-dihydro-2,3-dihydroxybenzoate dehydrogenase, EC 1.3.1.28
   2,3-Dihydro-2,3-dihydroxybenzoate + NAD+ ⇌ 2,3-Dihydroxybenzoate + H+ + NADH  (cytosol)
   Genes: dhbA or AJAP_RS39440

116. 2,3-dihydroxybenzoate adenylate synthase, EC 2.7.7.58
   2,3-Dihydroxybenzoate + ATP + H+ → (2,3-Dihydroxybenzoyl)adenylate + Diphosphate  (cytosol)
   Genes: AJAP_RS21175

117. Enterochelin synthase
   3 (2,3-Dihydroxybenzoyl)adenylate + 3 L-seryl-AMP → 6 AMP + Enterochelin + 9 H+  (cytosol)
   Genes: AJAP_RS05180

118. Lipoyl(octanoyl) transferase
   H+ + Octanoyl-ACP (n-C8:0ACP) → Acyl carrier protein + Octanoate (protein bound)  (cytosol)
   Genes: lipB

119. 3-methyl-2-oxobutanoate hydroxymethyltransferase, EC 2.1.2.11
   3-Methyl-2-oxobutanoate + H2O + 5,10-Methylenetetrahydrofolate → 2-Dehydropantoate + 5,6,7,8-Tetrahydrofolate  (cytosol)
   Genes: panB

120. 2-dehydropantoate 2-reductase, EC 1.1.1.169
   2-Dehydropantoate + H+ + NADPH → NADP+ + (R)-Pantoate  (cytosol)
   Genes: AJAP_RS16755

121. NAD diphosphatase, EC 3.6.1.9
   H2O + NAD+ → AMP + 2 H+ + NMN  (cytosol)
   Genes: nudC or WP_051972382.1

122. Nicotinamide-nucleotide adenylyltransferase, EC 2.7.7.18
   ATP + H+ + NMN → NAD+ + Diphosphate  (cytosol)

123. NMN nucleosidase, EC 3.2.2.14
   H2O + NMN → H+ + Nicotinamide + Alpha-D-Ribose 5-phosphate  (cytosol)

124. Nicotinamidase, EC 3.5.1.19
   H2O + Nicotinamide → Nicotinate + Ammonium  (cytosol)
   Genes: AJAP_RS06425 or AJAP_RS04010 or AJAP_RS15015

125. NAD kinase, EC 2.7.1.23
   ATP + NAD+ → ADP + H+ + NADP+  (cytosol)
   Genes: AJAP_RS14135

126. NAD synthase (nh3), EC 6.3.1.5
   ATP + Deamino-NAD+ + Ammonium → AMP + H+ + NAD+ + Diphosphate  (cytosol)
   Genes: AJAP_RS33075

127. Nmn hydrolysis, EC 3.1.3.5
   H2O + NMN → Phosphate + N Ribosylnicotinamide C11H15N2O5  (extracellular space)
   Genes: AJAP_RS01845

128. Octanoate non-lipoylated apo domain ligase
   ATP + H+ + Octanoate (n-C8:0) → AMP + Octanoate (protein bound) + Diphosphate  (cytosol)
   Genes: AJAP_RS10265

129. Ribosylnicotinamide kinase, EC 2.7.1.22
   ATP + N Ribosylnicotinamide C11H15N2O5 → ADP + H+ + NMN  (cytosol)
   Genes: AJAP_RS39315

130. (L-seryl)adenylate synthase
   ATP + H+ + L-Serine ⇌ Diphosphate + L-seryl-AMP  (cytosol)
   Genes: AJAP_RS22575

Genes: AJAP_RS41630, thrC, AJAP_RS06555, mltG, AJAP_RS39945, AJAP_RS00205, AJAP_RS03860, AJAP_RS07500, AJAP_RS14650, AJAP_RS18340, AJAP_RS09125, rraA, AJAP_RS25175, panD, AJAP_RS29675, AJAP_RS10840, bioB, cobO, AJAP_RS03920, hemW, dhbA, AJAP_RS39440, AJAP_RS21175, folC, AJAP_RS36625, folB, folP, WP_051972860.1, WP_038510556.1, AJAP_RS30960, AJAP_RS36435, AJAP_RS04675, rpsA, AJAP_RS31335, recQ, AJAP_RS26420, AJAP_RS07060, AJAP_RS33715, coaE, AJAP_RS16755, dxr, dxs, AJAP_RS05180, AJAP_RS17645, WP_038524825.1, AJAP_RS28205, AJAP_RS26110, AJAP_RS27375, AJAP_RS09205, AJAP_RS23880, AJAP_RS32630, hemL, AJAP_RS36315, AJAP_RS04065, AJAP_RS20135, AJAP_RS36730, AJAP_RS13300, AJAP_RS04560, AJAP_RS26950, AJAP_RS10075, ggt, folE, AJAP_RS16515, hemC, thiD, AJAP_RS02515, AJAP_RS08050, sufU, WP_084098559.1, AJAP_RS21180, AJAP_RS21170, AJAP_RS19810, idi, lipB, lipA, ispG, ispF, AJAP_RS10610, WP_038524693.1, panB, nudC, WP_051972382.1, AJAP_RS14135, AJAP_RS33075, AJAP_RS01845, AJAP_RS06425, AJAP_RS04010, AJAP_RS15015, nadC, AJAP_RS36610, AJAP_RS10265, serC, menD, panC, AJAP_RS00105, pdxH, coaA, AJAP_RS38695, hemB, AJAP_RS01865, coaBC, prmC, AJAP_RS23750, hemG, AJAP_RS28245, coaD, WP_038522161.1, nadA, AJAP_RS19895, AJAP_RS24690, ribH, AJAP_RS39315, AJAP_RS22575, AJAP_RS15315, cobA, AJAP_RS12565, menE, menC, AJAP_RS02330, thiG, thiO, AJAP_RS08695, WP_038512856.1, AJAP_RS23945, thiE, AJAP_RS36720, hemE